MSI1: predicted functional interactions
Reactome functional interaction network. Organism: Homo sapiens.

- MSI1 has a predicted functional interaction (classifier score) with MSI2 (0.95).